Oxidoreductases: acting on iron-sulfur proteins as donors (EC 1.18) in the metabolic network rhea_SYNY3 of Synechocystis sp. (strain ATCC 27184 / PCC 6803 / Kazusa)

- ferredoxin--NADP(+) reductase: 2 oxidized [2Fe-2S]-[ferredoxin] + NADPH <=> 2 reduced [2Fe-2S]-[ferredoxin] + NADP(+) [generic compartment 1]. Genes: petH. EC 1.18.1.2
